DTTP biosynthesis in Cyanistes caeruleus

Class: Pyrimidine metabolism. Proteins placed by automatic annotation (unreviewed entries).

Member: thymidylate synthase (EC 2.1.1.45). Genes: TYMS (A0A8C0UZ69)
  dUMP + (6R)-5,10-methylene-5,6,7,8-tetrahydrofolate = 7,8-dihydrofolate + dTMP [RHEA:12104]
